Pathway: Mismatch repair - Diachasma alloeum
KEGG pathway dam03430
Organism: Diachasma alloeum (Eukaryotes > Animals > Insects > Hymenoptera)
The steps and any description are KEGG's general ones. This genome's genes are matched to them by orthology.
Class: Genetic Information Processing > Replication and repair

DNA mismatch repair (MMR) is a highly conserved biological pathway that plays a key role in maintaining genomic stability. MMR corrects DNA mismatches generated during DNA replication, thereby preventing mutations from becoming permanent in dividing cells. MMR also suppresses homologous recombination and was recently shown to play a role in DNA damage signaling. Defects in MMR are associated with genome-wide instability, predisposition to certain types of cancer including HNPCC, resistance to certain chemotherapeutic agents, and abnormalities in meiosis and sterility in mammalian systems. The Escherichia coli MMR pathway has been extensively studied and is well characterized. In E. coli, the mismatch-activated MutS-MutL-ATP complex licenses MutH to incise the nearest unmethylated GATC sequence. UvrD and an exonuclease generate a gap. This gap is filled by pol III and DNA ligase. The GATC sites are then methylated by Dam. Several human MMR proteins have been identified based on their homology to E. coli MMR proteins. These include human homologs of MutS and MutL. Although E. coli MutS and MutL proteins are homodimers, human MutS and MutL homologs are heterodimers. The role of hemimethylated dGATC sites as a signal for strand discrimination is not conserved from E. coli to human. Human MMR is presumed to be nick-directed in vivo, and is thought to discriminate daughter and template strands using a strand-specific nick.

Genes:
- mtSSB (107036904): single-stranded DNA-binding protein, mitochondrial [K03111]
- Pms2 (107036822): mismatch repair endonuclease PMS2 [K10858]
- Mlh1 (107038673): DNA mismatch repair protein Mlh1 [K08734]
- Msh6 (107036888): probable DNA mismatch repair protein Msh6 [K08737]
- spel1 (107048354): DNA mismatch repair protein Msh2 [K08735]
- 107044914: uncharacterized protein LOC107044914 [K08739]
- Gnf1 (107043006): replication factor C subunit 1 [K10754]
- RfC4 (107036661): replication factor C subunit 2 [K10755]
- 107038931: replication factor C subunit 4 [K10755]
- RfC38 (107040307): replication factor C subunit 3 [K10756]
- RfC3 (107041278): replication factor C subunit 5 [K10756]
- PCNA (107045939): proliferating cell nuclear antigen [K04802]
- tos (107046319): exonuclease 1 [K10746; EC 3.1.-.-]
- RpA-70 (107037234): replication protein A 70 kDa DNA-binding subunit [K07466]
- RPA2 (107041420): replication protein A 32 kDa subunit [K10739]
- 107039741: uncharacterized protein LOC107039741 [K10740]
- DNApol-delta (107047801): DNA polymerase delta catalytic subunit isoform X1 [K02327; EC 2.7.7.7]
- 107035499: DNA polymerase delta subunit 2 [K02328]
- 107036505: DNA polymerase delta small subunit [K02328]
- 107039308: DNA polymerase delta subunit 3-like [K03504]
- DNAlig1 (107039729): DNA ligase 1 [K10747; EC 6.5.1.1, 6.5.1.6, 6.5.1.7]
